Isopentenyl diphosphate biosynthesis via DXP pathway in Marinactinospora thermotolerans DSM 45154

Class: Isoprenoid biosynthesis. Proteins placed by automatic annotation (unreviewed entries).

Sub-pathway: isopentenyl diphosphate from 1-deoxy-D-xylulose 5-phosphate
Step 1 of 6: 1-deoxy-D-xylulose-5-phosphate reductoisomerase (EC 1.1.1.267). Genes: dxr (SAMN02745673_04801, A0A1T4TCN7)
  2-C-methyl-D-erythritol 4-phosphate + NADP(+) = 1-deoxy-D-xylulose 5-phosphate + NADPH + H(+) [RHEA:13717]
Step 2 of 6: 2-C-methyl-D-erythritol 4-phosphate cytidylyltransferase (EC 2.7.7.60). Genes: ispD (SAMN02745673_02327, A0A1T4QNC0)
  2-C-methyl-D-erythritol 4-phosphate + CTP + H(+) = 4-CDP-2-C-methyl-D-erythritol + diphosphate [RHEA:13429]
Step 3 of 6: 4-(cytidine 5'-diphospho)-2-C-methyl-D-erythritol kinase (EC 2.7.1.148). Genes: ispE (SAMN02745673_04213, A0A1T4SZT9)
  4-CDP-2-C-methyl-D-erythritol + ATP = 4-CDP-2-C-methyl-D-erythritol 2-phosphate + ADP + H(+) [RHEA:18437]
Step 4 of 6: 2-C-methyl-D-erythritol 2,4-cyclodiphosphate synthase (EC 4.6.1.12). Genes: ispF (SAMN02745673_01200, A0A1T4MZE6)
  4-CDP-2-C-methyl-D-erythritol 2-phosphate = 2-C-methyl-D-erythritol 2,4-cyclic diphosphate + CMP [RHEA:23864]
Step 5 of 6: (E)-4-hydroxy-3-methylbut-2-enyl-diphosphate synthase (flavodoxin) (EC 1.17.7.3). Genes: ispG (SAMN02745673_04803, A0A1T4TCC5)
  (2E)-4-hydroxy-3-methylbut-2-enyl diphosphate + oxidized [flavodoxin] + H2O + 2 H(+) = 2-C-methyl-D-erythritol 2,4-cyclic diphosphate + reduced [flavodoxin] [RHEA:43604]
Step 6 of 6: 4-hydroxy-3-methylbut-2-enyl diphosphate reductase (EC 1.17.7.4). Genes: ispH (SAMN02745673_04129, A0A1T4SY05)
  isopentenyl diphosphate + 2 oxidized [2Fe-2S]-[ferredoxin] + H2O = (2E)-4-hydroxy-3-methylbut-2-enyl diphosphate + 2 reduced [2Fe-2S]-[ferredoxin] + 2 H(+) [RHEA:24488]
  dimethylallyl diphosphate + 2 oxidized [2Fe-2S]-[ferredoxin] + H2O = (2E)-4-hydroxy-3-methylbut-2-enyl diphosphate + 2 reduced [2Fe-2S]-[ferredoxin] + 2 H(+) [RHEA:24825]
